Organism: Sequoiadendron giganteum
Source: MapMan bin assignment (PLAZA 5.0)

Genes assigned to this bin (4):
SEGI_07362, SEGI_07555, SEGI_09173, SEGI_25300

MapMan bin: External stimuli response > symbiont > arbuscule branching > transcription factor (MIG1)
Identifier: 26.10.2.4
Parent bin: External stimuli response > symbiont > arbuscule branching
